Phosphatidylinositol phosphate biosynthesis in Molothrus ater

Class: Phospholipid metabolism. Proteins placed by automatic annotation (unreviewed entries).

Member: phosphatidylinositol-4,5-bisphosphate 3-kinase (EC 2.7.1.153). Genes: Pik3cd (MOLATE_R12429, A0A7L3VCV0)
  a 1,2-diacyl-sn-glycero-3-phospho-(1D-myo-inositol-4,5-bisphosphate) + ATP = a 1,2-diacyl-sn-glycero-3-phospho-(1D-myo-inositol-3,4,5-trisphosphate) + ADP + H(+) [RHEA:21292]
Member: phosphatidylinositol-4,5-bisphosphate 3-kinase (EC 2.7.1.153); non-specific serine/threonine protein kinase (EC 2.7.11.1); phosphatidylinositol 3-kinase (EC 2.7.1.137); phosphatidylinositol-4-phosphate 3-kinase (EC 2.7.1.154). Genes: Pik3cg (MOLATE_R09127, A0A7L3VE19)
  a 1,2-diacyl-sn-glycero-3-phospho-(1D-myo-inositol-4,5-bisphosphate) + ATP = a 1,2-diacyl-sn-glycero-3-phospho-(1D-myo-inositol-3,4,5-trisphosphate) + ADP + H(+) [RHEA:21292]
  L-seryl-[protein] + ATP = O-phospho-L-seryl-[protein] + ADP + H(+) [RHEA:17989]
  a 1,2-diacyl-sn-glycero-3-phospho-(1D-myo-inositol) + ATP = a 1,2-diacyl-sn-glycero-3-phospho-(1D-myo-inositol-3-phosphate) + ADP + H(+) [RHEA:12709]
  a 1,2-diacyl-sn-glycero-3-phospho-(1D-myo-inositol 4-phosphate) + ATP = a 1,2-diacyl-sn-glycero-3-phospho-(1D-myo-inositol-3,4-bisphosphate) + ADP + H(+) [RHEA:18373]
